Pathway: Oxidative phosphorylation - Paenibacillus hexagrammi
KEGG pathway phex00190
Organism: Paenibacillus hexagrammi (Prokaryotes > Bacteria > Bacilli > Paenibacillus)
Genes are placed on KEGG's reference pathway by orthology. The organism may not use every step.
Only part of this genome's gene assignments is listed here.
Class: Metabolism > Energy metabolism

Reactions
Succinate + Quinone => Fumarate + Hydroquinone. Quinone + Succinate <=> Hydroquinone + Fumarate (R02164, EC 1.3.5.1). Catalysed by succinate dehydrogenase flavoprotein subunit: sdhA (L0M14_21420); succinate dehydrogenase iron-sulfur subunit: sdhB (L0M14_21415); succinate dehydrogenase cytochrome b subunit: L0M14_21425.
Ubiquinone + NADH + H+ => Ubiquinol + NAD+. Ubiquinone + NADH + H+ + 4 H+ <=> Ubiquinol + NAD+ + 4 H+ (R11945, EC 7.1.1.2). Catalysed by NADH-quinone oxidoreductase subunit A: L0M14_27725; NADH-quinone oxidoreductase subunit B: L0M14_27720; NADH-quinone oxidoreductase subunit C: L0M14_27710; NADH-quinone oxidoreductase subunit D: L0M14_27705; NADH-quinone oxidoreductase subunit I: nuoI (L0M14_27695); NADH-quinone oxidoreductase subunit J: L0M14_27690; NADH-quinone oxidoreductase subunit K: nuoK (L0M14_27685); NADH-quinone oxidoreductase subunit L: nuoL (L0M14_27680); NADH-quinone oxidoreductase subunit M: L0M14_27675; NADH-quinone oxidoreductase subunit N: L0M14_27670.

Other genes on the map
L0M14_07255: cytochrome ubiquinol oxidase subunit I [K00425; EC 7.1.1.7]
L0M14_06105: RNA degradosome polyphosphate kinase [K00937; EC 2.7.4.1]
atpF (L0M14_27755): F-type H+-transporting ATPase subunit b [K02109]
atpE (L0M14_27760): F-type H+-transporting ATPase subunit c [K02110]
atpA (L0M14_27745): (GenBank) F0F1 ATP synthase subunit alpha [K02111; EC 7.1.2.2, 7.2.2.1]
atpD (L0M14_27735): (GenBank) F0F1 ATP synthase subunit beta [K02112; EC 7.1.2.2, 7.2.2.1]
cyoE (L0M14_21680): (GenBank) heme o synthase [K02257; EC 2.5.1.141]
L0M14_21575: COX15\/CtaA family protein [K02259; EC 1.17.99.9]
L0M14_00660: cbb3-type cytochrome c oxidase subunit I [K02274; EC 7.1.1.9]
ctaD (L0M14_02645): (GenBank) cytochrome c oxidase subunit I [K02274; EC 7.1.1.9]
L0M14_00655: cytochrome c oxidase subunit II [K02275; EC 7.1.1.9]
L0M14_04515: cupredoxin domain-containing protein [K02275; EC 7.1.1.9]
L0M14_15035: hypothetical protein [K02275; EC 7.1.1.9]
L0M14_02650: cytochrome (ubi)quinol oxidase subunit III [K02276; EC 7.1.1.9]
L0M14_02655: cytochrome C oxidase subunit IV family protein [K02277; EC 7.1.1.9]
cyoA (L0M14_12805): (GenBank) ubiquinol oxidase subunit II [K02297; EC 7.1.1.3]
cyoC (L0M14_12795): cytochrome o ubiquinol oxidase subunit III [K02299]
cyoD (L0M14_12790): cytochrome o ubiquinol oxidase subunit IV [K02300]
L0M14_02030: NAD(P)\/FAD-dependent oxidoreductase [K03885; EC 1.6.5.9]
L0M14_07120: NAD(P)\/FAD-dependent oxidoreductase [K03885; EC 1.6.5.9]
L0M14_21505: NAD(P)\/FAD-dependent oxidoreductase [K03885; EC 1.6.5.9]
L0M14_14555: ubiquinol-cytochrome c reductase iron-sulfur subunit [K03886; EC 7.1.1.8]

Modules complete in this genome
Cytochrome c oxidase, prokaryotes (M00155)
